A KEGG organism pathway
Organism: Tenacibaculum platacis (Prokaryotes > Bacteria > Bacteroidota > Tenacibaculum)
Projected from a reference pathway through KEGG orthologs, so not all of it need apply to this organism.
Only part of this genome's gene assignments is listed here.

[Reactions]
* Glycine => L-Serine. 5,10-Methylenetetrahydrofolate + Glycine + H2O <=> Tetrahydrofolate + L-Serine (R00945, EC 2.1.2.1). Catalysed by glycine hydroxymethyltransferase: glyA (T19A05C_0787).
* Glycine => Ammonia. Glycine + Tetrahydrofolate + NAD+ <=> 5,10-Methylenetetrahydrofolate + Ammonia + CO2 + NADH + H+ (R01221, EC 1.4.1.27). Catalysed by dihydrolipoyl dehydrogenase: lpdA (T19A05C_0227), odhL (T19A05C_3090); glycine cleavage system T protein (aminomethyltransferase): gcvT (T19A05C_0778); glycine cleavage system H protein: gcvH (T19A05C_2601).
* Acetyl-CoA + Oxaloacetate <=> Citrate. Citrate + CoA <=> Acetyl-CoA + H2O + Oxaloacetate (R00351, EC 2.3.3.1). Catalysed by citrate synthase: gltA (T19A05C_3351).
* (S)-Malate <=> Oxaloacetate. (S)-Malate + NAD+ <=> Oxaloacetate + NADH + H+ (R00342, EC 1.1.1.37). Catalysed by malate dehydrogenase: mdh (T19A05C_3144).
* L-Glutamate => L-Glutamine. ATP + L-Glutamate + Ammonia <=> ADP + Orthophosphate + L-Glutamine (R00253, EC 6.3.1.2). Catalysed by glutamine synthetase: glnA (T19A05C_2159), glnII (T19A05C_2160).
* L-Glutamine + 2-Oxoglutarate => L-Glutamate. 2 L-Glutamate + 2 Oxidized ferredoxin <=> L-Glutamine + 2-Oxoglutarate + 2 Reduced ferredoxin + 2 H+ (R00021, EC 1.4.7.1). Catalysed by glutamate synthase (ferredoxin): gltB (T19A05C_1032).
* Acetate => Acetyl-CoA. ATP + Acetate + CoA <=> AMP + Diphosphate + Acetyl-CoA (R00235, EC 6.2.1.1). Catalysed by acetyl-CoA synthetase: acs (T19A05C_0109).
* 4-Hydroxy-2-oxoglutarate <=> Pyruvate + Glyoxylate (R00470, EC 4.1.3.42). Catalysed by 2-dehydro-3-deoxyphosphogluconate aldolase / (4S)-4-hydroxy-2-oxoglutarate aldolase: kdgA (T19A05C_2652).
* N-Formylderivatives => Formate. 10-Formyltetrahydrofolate + H2O <=> Formate + Tetrahydrofolate (R00944, EC 3.5.1.10). Catalysed by formyltetrahydrofolate deformylase: purU (T19A05C_3419).

This pathway is Glyoxylate and dicarboxylate metabolism - Tenacibaculum platacis.
KEGG pathway tplt00630
Class: Metabolism > Carbohydrate metabolism

[Modules complete in this genome]
* Glyoxylate cycle (M00012)
